Sterigmatocystin/Aflatoxin biosynthesis in Aspergillus oryzae
Subsystem of panAsp_v2_187_50_1385 (panAsp-GEM), a genome-scale metabolic model of Aspergillus oryzae. It holds 18 reactions and 17 genes.

1. Fatty acid synthase (r1814)
   acetyl-CoA + 9 malonyl-CoA + oxygen → norsolorinic acid  (cytoplasm)
   Genes: AO090026000009 or AO090026000013 or AO090026000012

2. Norsolorinic acid reductase (r1817), EC 1.1.1.-
   NADPH + norsolorinic acid → averantin + NADP(+)  (cytoplasm)
   Genes: AO090026000011;AO090026000010 or AO090026000020;AO090026000017;AO090026000018;AO090026000019

3. cytochrome P450 monooxygenase (r1820), EC 1.14.-.-
   averantin + NADPH + oxygen → H2O + 5-hydroxyaverantin + NADP(+)  (cytoplasm)
   Genes: AO090026000022;AO090026000021 or AO090026000030 or AO090026000020;AO090026000017;AO090026000018;AO090026000019

4. Short-chain alcohol dehydrogenases (r1824)
   5-hydroxyaverantin + NAD(+) + S-adenosyl-L-methionine → averufin + NADH  (cytoplasm)
   Genes: AO090026000016

5. Sterigmatocystin biosynthesis protein stcO (r1825)
   averufin + oxygen → H2O + versiconal hemiacetal acetate  (cytoplasm)
   Genes: AO090026000025;AO090026000024;AO090026000023

6. Sterigmatocystin biosynthesis lipase/esterase STCI (r1826)
   H2O + versiconal hemiacetal acetate → S-adenosyl-L-methionine + versiconal  (cytoplasm)
   Genes: AO090026000020;AO090026000017;AO090026000018;AO090026000019

7. Demethylsterigmatocystin 6-O-methyltransferase (r1833), EC 2.1.1.109
   6-demethylsterigmatocystin + S-adenosyl-L-methionine → S-adenosyl-L-homocysteine + sterigmatocystin  (cytoplasm)
   Genes: AO090001000024;AO090701000528

8. Demethylsterigmatocystin 6-O-methyltransferase (r1835), EC 2.1.1.110
   S-adenosyl-L-methionine + sterigmatocystin → 7-O-methylsterigmatocystin + S-adenosyl-L-homocysteine  (cytoplasm)
   Genes: AO090026000026 or AO090026000025;AO090026000024;AO090026000023

9. O-Methylsterigmatocystin oxidoreductase (r1839), EC 1.14.1.-
   NADPH + oxygen + 7-O-methylsterigmatocystin → aflatoxin B1 + H2O + NADP(+)  (cytoplasm)
   Genes: AO090005000071;AO090005000070;AO090005001476 or AO090026000025;AO090026000024;AO090026000023 or AO090026000027 or AO090026000014 or AO090026000015

10. O-Methylsterigmatocystin oxidoreductase (r1844), EC 1.14.1.-
   NADPH + oxygen + 7-O-methylsterigmatocystin → aflatoxin G1 + H2O + NADP(+)  (cytoplasm)
   Genes: AO090005000071;AO090005000070;AO090005001476 or AO090026000025;AO090026000024;AO090026000023 or AO090026000027 or AO090026000014 or AO090026000015

11. Demethylsterigmatocystin 6-O-methyltransferase (r1834), EC 2.1.1.109
   dihydrodemethylsterigmatocystin + S-adenosyl-L-methionine → dihydrosterigmatocystin + S-adenosyl-L-homocysteine  (cytoplasm)
   Genes: AO090001000024;AO090701000528

12. Demethylsterigmatocystin 6-O-methyltransferase (r1837), EC 2.1.1.110
   dihydrosterigmatocystin + S-adenosyl-L-methionine → dihydro-O-methylsterigmatocystin + S-adenosyl-L-homocysteine  (cytoplasm)
   Genes: AO090026000026 or AO090026000025;AO090026000024;AO090026000023

13. O-Methylsterigmatocystin oxidoreductase (r1849), EC 1.14.1.-
   dihydro-O-methylsterigmatocystin + NADPH + oxygen → aflatoxin B2 + H2O + NADP(+)  (cytoplasm)
   Genes: AO090005000071;AO090005000070;AO090005001476 or AO090026000025;AO090026000024;AO090026000023 or AO090026000027 or AO090026000014 or AO090026000015

14. O-Methylsterigmatocystin oxidoreductase (r1854), EC 1.14.1.-
   dihydro-O-methylsterigmatocystin + NADPH + oxygen → aflatoxin G2 + H2O + NADP(+)  (cytoplasm)
   Genes: AO090005000071;AO090005000070;AO090005001476 or AO090026000025;AO090026000024;AO090026000023 or AO090026000027 or AO090026000014 or AO090026000015

15. Versicolorin B synthase (r1827)
   versiconal → H2O + versicolorin B  (cytoplasm)
   Genes: AO090026000028

16. Sterigmatocystin biosynthesis P450 monooxygenase (r1828)
   NAD(+) + versicolorin B → NADH + versicolorin A  (cytoplasm)
   Genes: AO090026000029

17. 1,3,6,8-tetrahydroxynaphthalene reductase (r1829), EC 1.1.-.-
   NADPH + versicolorin A → 6-demethylsterigmatocystin + H2O + NADP(+)  (cytoplasm)
   Genes: AO090026000022;AO090026000021 or AO090026000020;AO090026000017;AO090026000018;AO090026000019

18. 1,3,6,8-tetrahydroxynaphthalene reductase (r1831), EC 1.1.-.-
   NADPH + versicolorin B → dihydrodemethylsterigmatocystin + H2O + NADP(+)  (cytoplasm)
   Genes: AO090026000022;AO090026000021 or AO090026000020;AO090026000017;AO090026000018;AO090026000019